Organism: Schwartzia succinivorans DSM 10502. Proteins placed by automatic annotation (unreviewed entries).

Member: tRNA (guanine(46)-N(7))-methyltransferase (EC 2.1.1.33). Genes: trmB (SAMN02745190_00295, A0A1M4SY80)
  guanosine(46) in tRNA + S-adenosyl-L-methionine = N(7)-methylguanosine(46) in tRNA + S-adenosyl-L-homocysteine [RHEA:42708]

Pathway: N(7)-methylguanine-tRNA biosynthesis (trna modification) in Schwartzia succinivorans DSM 10502.
